Vitamin B2 metabolism in Merdibacter massiliensis Marseille P3254
Subsystem of AGORA2 Merdibacter massiliensis Marseille P3254, a genome-scale metabolic model of Merdibacter massiliensis Marseille P3254, version 2.01. It holds 4 reactions and 3 genes.
Reactions are grouped by the subsystem they have in other AGORA2 strains.

1. GTP diphosphokinase, EC 2.7.6.5
   ATP + GTP → AMP + Guanosine 3-diphosphate 5-triphosphate + proton  (cytoplasm)
   Genes: BQ9859_RS00300

2. 5-Nucleotidase (dTMP), EC 3.1.3.35, 3.1.3.5, 3.1.3.89
   Water + NMN → hydrogenphosphate + N-Ribosylnicotinamide  (cytoplasm)
   Genes: BQ9859_RS00930

3. Riboflavin Kinase, EC 2.7.1.26
   ATP + Riboflavin → ADP + FMN + proton  (cytoplasm)
   Genes: BQ9859_RS00950 and BQ9859_RS00950

4. FMN Adenylyltransferase, EC 2.7.7.2
   ATP + FMN + proton → Flavin adenine dinucleotide oxidized + Diphosphate  (cytoplasm)
   Genes: BQ9859_RS00950 and BQ9859_RS00950